One subsystem of EMBL GEMs Salinisphaera hydrothermalis C41B8, a genome-scale metabolic model of Salinisphaera hydrothermalis C41B8: 10 reactions and 9 genes.
The model file names no subsystems; reactions are grouped by the subsystem or pathway that their identifiers have in BiGG, VMH, KEGG or MetaCyc, so a group may be only a fragment of its pathway.

1. Agmatine deaminase, EC 3.5.3.12
   Agmatine + H2O → H+ + Ammonium + N-Carbamoylputrescine  (cytosol)
   Genes: WP_037338770.1

2. N-carbamoylputrescine amidohydrolase
   2 H+ + 2 H2O + N-Carbamoylputrescine → Bicarbonate + Ammonium + Putrescine  (cytosol)
   Genes: WP_037338772.1

3. Allantoinase, EC 3.5.2.5
   Allantoin + H2O → Allantoate + H+  (cytosol)
   Genes: WP_037341883.1

4. Carbamate kinase, EC 2.7.2.2
   ATP + CO2 + Ammonium ⇌ ADP + Carbamoyl phosphate + 2 H+  (cytosol)
   Genes: WP_051883399.1

5. GLYCL 2, EC 2.1.2.10
   CO2 + 5,10-Methylenetetrahydrofolate + Nicotinamide adenine dinucleotide - reduced + Ammonium → Glycine + Nicotinamide adenine dinucleotide + 5,6,7,8-Tetrahydrofolate  (cytosol)
   Genes: WP_037336959.1

6. Nitric oxide dioxygenase, EC 1.14.12.17
   Nicotinamide adenine dinucleotide - reduced + 2 Nitric oxide + 2 O2 → H+ + Nicotinamide adenine dinucleotide + 2 Nitrate  (cytosol)
   Genes: WP_037339608.1

7. Ferredoxin-nitrate reductase, EC 1.7.7.2
   2 H+ + Nitrate + 2 Reduced ferredoxin → H2O + Nitrite + 2 Oxidized ferredoxin  (cytosol)
   Genes: WP_037334614.1

8. Ferredoxin-Nitrite Reductase, EC 1.7.7.1
   8 H+ + Nitrite + 6 Reduced ferredoxin → 2 H2O + Ammonium + 6 Oxidized ferredoxin  (cytosol)
   Genes: WP_037334612.1

9. Nitric oxide dioxygenase, EC 1.14.12.17
   Nicotinamide adenine dinucleotide phosphate - reduced + 2 Nitric oxide + 2 O2 → H+ + Nicotinamide adenine dinucleotide phosphate + 2 Nitrate  (cytosol)
   Genes: WP_037339608.1

10. Ureidoglycolate hydrolase, EC 3.5.3.19
   2 H+ + H2O + (-)-Ureidoglycolate → CO2 + Glyoxylate + 2 Ammonium  (cytosol)
   Genes: WP_037341885.1

Subsystem: Nitrogen metabolism